Gemmobacter-aquarius (paromita98/RECONSTRUCTION-OF-GENOME-SCALE-METABOLIC-MODEL): vanillin and vanillate degradation II
Organism: Paragemmobacter aquarius
3 reactions and 1 gene.

- H2O + NAD + Vanillin => 2 H+ + NADH + Vanillate in the cytosol. vanillin:NAD oxidoreductase (EC 1.2.1.67), no gene assigned. KEGG R05699; MetaNetX MNXR105208.
- H+ + O2 + NADH + Vanillate => H2O + NAD + Formaldehyde + Protocatechuate in the cytosol. vanillate:oxygen oxidoreductase (demethylating) (EC 1.14.13.82, 1.2.3.12), encoded by NZ_CP028918_1_1414750_1415688. KEGG R05274; MetaNetX MNXR105212.
- H2O + NAD + Protocatechualdehyde <=> H+ + NADH + Protocatechuate in the cytosol. Vanillin: NAD oxidoreductase (34dhbald) (EC 1.2.1.67), no gene assigned.